RNA processing > RNA 5'-end capping > CBP80-CBP20 mRNA Cap-Binding complex (CBC) > component CBP20
Digitaria exilis, MapMan bin assignment (PLAZA 5.0)

Identifier: 16.1.3.2
Parent bin: RNA processing > RNA 5'-end capping > CBP80-CBP20 mRNA Cap-Binding complex (CBC)

Genes assigned to this bin (1):
- Dexi1B01G0018980
